Exchange and demand reactions in Sulfuricella denitrificans skB26
Subsystem of EMBL GEMs Sulfuricella denitrificans skB26, a genome-scale metabolic model of Sulfuricella denitrificans skB26. It holds 113 reactions.

Boundary reactions, extracellular space, both ways: H2O; H+; D-Glycerate 2-phosphate; L-Leucine; 3-Phospho-D-glycerate; 4-Aminobenzoate; 4-Hydroxybenzoate; L-Alanine; 4-Hydroxy-L-threonine; Chloride; 4-Aminobutanoate; Acetaldehyde; Acetate; Choline; Cis-Aconitate; Phosphate; Ammonium; L-Malate; D-Alanine; Glycine; Cys-Gly; Maltotriose; D Arabinose; Fe3+; L-Lysine; L-Aspartate; Arsenite; Arsenate; Potassium; Cellobiose; Methanol; Butyrate (n-C4:0); Calcium; 1,5-Diaminopentane; Choline sulfate; Citrate; Magnesium; Mn2+; Co2+; Zinc; Succinate; Formate; CO2; Cu2+; Cu+; O2; L-Glutamate; Dodecanoate (n-C12:0); 2-3-dihydroxybenzoylserine trimer-Fe-III; Deoxyribose; D-Serine; Hexadecanoate (n-C16:0); Hexadecenoate (n-C16:1); Octadecanoate (n-C18:0); Octadecenoate (n-C18:1); Tetradecanoate (n-C14:0); Ethanol; H2; Fe2+; Enterochelin; Fe-enterobactin; Formamide; D-Fructose; Sn-Glycero-3-phosphoethanolamine; Reduced glutathione; D-Glucuronate; Glycerol; 4-Amino-4-deoxy-L-arabinose modified core oligosaccharide lipid A (G. metallireducens, variant 1); Guanine; Hydrogen sulfide; 4-Hydroxyphenylacetate; Hypoxanthine; Hexanoate (n-C6:0); Isocitrate; L-Isoleucine; KDO(2)-lipid IV(A); L-alanine-L-glutamate; KDO(2)-lipid (A); L-Lactate; D-Mannose; Melibiose; Molybdate; Nitrite; Nitrate; Nitric oxide; Oxaloacetate; Undecaprenyl diphosphate galactose-rhamnose-mannose-abequose-acetyl; Phenylacetic acid; Propionate (n-C3:0); L-Prolinylglycine; Pyruvate; Sulfate; L-Valine; Raffinose; Spermidine; Sulfur; Tetrathionate; Thymine; Trimethylamine; Trimethylamine N-oxide; Toluene; Trehalose; Thiosulfate; Tetradecenoate (n-C14:1); Xanthosine.

Boundary reactions, cytosol, leaves the system: 2-Octaprenyl-6-hydroxyphenol; P-Cresol; 4-Hydroxy-benzyl alcohol; 5'-deoxyribose; Bis-molybdopterin guanine dinucleotide; Heme O; Lipoate (protein bound); Siroheme.